2-deoxy-D-ribose 1-phosphate degradation in Melioribacter roseus P3M-2

Class: Carbohydrate degradation. Proteins placed by automatic annotation (unreviewed entries).

Sub-pathway: D-glyceraldehyde 3-phosphate and acetaldehyde from 2-deoxy-alpha-D-ribose 1-phosphate
Step 2 of 2: deoxyribose-phosphate aldolase (EC 4.1.2.4). Genes: deoC (MROS_1910, I6YX31)
  2-deoxy-D-ribose 5-phosphate = D-glyceraldehyde 3-phosphate + acetaldehyde [RHEA:12821]
